Riboflavin biosynthesis in Pseudorhizobium banfieldiae

Class: Cofactor biosynthesis. Proteins placed by automatic annotation (unreviewed entries).

Sub-pathway: 2-hydroxy-3-oxobutyl phosphate from D-ribulose 5-phosphate
Step 1 of 1: 3,4-dihydroxy-2-butanone-4-phosphate synthase (EC 4.1.99.12). Genes: ribA (NT26_0499, L0NAY3)
  D-ribulose 5-phosphate = (2S)-2-hydroxy-3-oxobutyl phosphate + formate + H(+) [RHEA:18457]

Sub-pathway: 5-amino-6-(D-ribitylamino)uracil from GTP
Step 1 of 4: GTP cyclohydrolase II (EC 3.5.4.25). Genes: ribA (NT26_1343, L0NFI0)
  GTP + 4 H2O = 2,5-diamino-6-hydroxy-4-(5-phosphoribosylamino)-pyrimidine + formate + 2 phosphate + 3 H(+) [RHEA:23704]
Step 2 of 4: diaminohydroxyphosphoribosylaminopyrimidine deaminase (EC 3.5.4.26); 5-amino-6-(5-phosphoribosylamino)uracil reductase (EC 1.1.1.193). Genes: ribD (NT26_1194, L0NCS9)
  2,5-diamino-6-hydroxy-4-(5-phosphoribosylamino)-pyrimidine + H2O + H(+) = 5-amino-6-(5-phospho-D-ribosylamino)uracil + NH4(+) [RHEA:21868]
  5-amino-6-(5-phospho-D-ribitylamino)uracil + NADP(+) = 5-amino-6-(5-phospho-D-ribosylamino)uracil + NADPH + H(+) [RHEA:17845]

Sub-pathway: riboflavin from 2-hydroxy-3-oxobutyl phosphate and 5-amino-6-(D-ribitylamino)uracil
Step 1 of 2: 6,7-dimethyl-8-ribityllumazine synthase (EC 2.5.1.78). Genes: ribH (NT26_1203, L0NF26)
  (2S)-2-hydroxy-3-oxobutyl phosphate + 5-amino-6-(D-ribitylamino)uracil = 6,7-dimethyl-8-(1-D-ribityl)lumazine + phosphate + 2 H2O + H(+) [RHEA:26152]
